Protein ubiquitination in Paragonimus heterotremus

Class: Protein modification. Proteins placed by automatic annotation (unreviewed entries).

Other members. Genes: PHET_06316 (A0A8J4SMV7), PHET_06682 (A0A8J4SNL5), PHET_06644 (A0A8J4SNM4), PHET_11045 (A0A8J4SQM0), PHET_10879 (A0A8J4SR88), PHET_01590 (A0A8J4STG1), PHET_08905 (A0A8J4STI6), PHET_09253 (A0A8J4SVM7), PHET_05602 (A0A8J4SZR5), PHET_05826 (A0A8J4T0A0), PHET_05143 (A0A8J4T0G1), PHET_09116 (A0A8J4T364), PHET_01042 (A0A8J4T5Z2), PHET_07718 (A0A8J4T6H1), PHET_00384 (A0A8J4T6X3), PHET_09459 (A0A8J4T9X7), PHET_05683 (A0A8J4TA46), PHET_08553 (A0A8J4TBT0), PHET_06335 (A0A8J4TFY2), PHET_05192 (A0A8J4THZ0), PHET_01870 (A0A8J4TL51), PHET_04904 (A0A8J4TLE5), PHET_09993 (A0A8J4WCN9), PHET_11287 (A0A8J4WCW5), PHET_07168 (A0A8J4WGB5), PHET_07839 (A0A8J4WGY1), PHET_04754 (A0A8J4WHD3), PHET_06303 (A0A8J4WHI9), PHET_05513 (A0A8J4WHR5), PHET_00928 (A0A8J4WLR1), PHET_03129 (A0A8J4WT25), PHET_00621 (A0A8J4WV58), PHET_04446 (A0A8J4WZL3), PHET_05040 (A0A8J4X081), PHET_03756 (A0A8J4X154), PHET_03376 (A0A8J4X1A2)
